One subsystem of EMBL GEMs Mariniradius saccharolyticus AK6, a genome-scale metabolic model of Mariniradius saccharolyticus AK6: 65 reactions and 4 genes.
The model file names no subsystems; reactions are grouped by the subsystem or pathway that their identifiers have in BiGG, VMH, KEGG or MetaCyc, so a group may be only a fragment of its pathway.

1. 5-Dehydro-D-gluconate transport via diffusion (extracellular to periplasm)
   5-Dehydro-D-gluconate [extracellular space] <=> 5-Dehydro-D-gluconate [periplasm]

2. Acetoacetate transport via diffusion (extracellular to periplasm)
   Acetoacetate [extracellular space] <=> Acetoacetate [periplasm]

3. Acetate transport via diffusion (extracellular to periplasm)
   Acetate [extracellular space] <=> Acetate [periplasm]
   Genes: WP_008629814.1 or WP_008631198.1

4. Adenine transport via diffusion (extracellular to periplasm)
   Adenine [extracellular space] <=> Adenine [periplasm]

5. L-asparagine transport via diffusion (extracellular to periplasm)
   L-Asparagine [extracellular space] <=> L-Asparagine [periplasm]

6. L-aspartate transport via diffusion (extracellular to periplasm)
   L-Aspartate [extracellular space] <=> L-Aspartate [periplasm]

7. Butyrate transport via diffusion (extracellular to periplasm)
   Butyrate (n-C4:0) [extracellular space] <=> Butyrate (n-C4:0) [periplasm]
   Genes: WP_008629814.1 or WP_008631198.1

8. Calcium (Ca+2) transport via diffusion (extracellular to periplasm), EC 3.6.3.8
   Calcium [extracellular space] <=> Calcium [periplasm]
   Genes: WP_008629814.1 or WP_008631198.1

9. Cadmium (Cd+2) transport via diffusion (extracellular to periplasm)
   Cadmium [extracellular space] <=> Cadmium [periplasm]
   Genes: WP_008629814.1 or WP_008631198.1

10. L-Cysteinylglycine transport via diffusion (extracellular to periplasm)
   Cys-Gly [extracellular space] <=> Cys-Gly [periplasm]

11. Cellobiose transport transport via diffusion extracellular to periplasm
   Cellobiose [extracellular space] <=> Cellobiose [periplasm]
   Genes: WP_008631049.1

12. Cellobiose transport via permease
   Cellobiose [periplasm] => Cellobiose [cytosol]

13. Chloride (Cl-1) transport via diffusion (extracellular to periplasm)
   Chloride [extracellular space] <=> Chloride [periplasm]
   Genes: WP_008629814.1 or WP_008631198.1

14. CO2 transport via diffusion (extracellular to periplasm)
   CO2 [extracellular space] <=> CO2 [periplasm]
   Genes: WP_008629814.1 or WP_008631198.1

15. Cobalt (Co+2) transport via diffusion (extracellular to periplasm)
   Co2+ [extracellular space] <=> Co2+ [periplasm]
   Genes: WP_008629814.1 or WP_008631198.1

16. Copper (Cu+2) transport via diffusion (extracellular to periplasm)
   Cu2+ [extracellular space] <=> Cu2+ [periplasm]
   Genes: WP_008629814.1 or WP_008631198.1

17. D-Alanine transport via diffusion (extracellular to periplasm)
   D-Alanine [extracellular space] <=> D-Alanine [periplasm]

18. D-arabinose transport via diffusion (extracellular to periplasm)
   D Arabinose [extracellular space] <=> D Arabinose [periplasm]
   Genes: WP_008631049.1

19. Decanoate transport via diffusion (extracellular to periplasm)
   Decanoate (n-C10:0) [extracellular space] <=> Decanoate (n-C10:0) [periplasm]

20. Deoxyribose transport via diffusion extracellular to periplasm
   Deoxyribose [extracellular space] <=> Deoxyribose [periplasm]

21. Ethanol transport via diffusion (extracellular to periplasm)
   Ethanol [extracellular space] <=> Ethanol [periplasm]
   Genes: WP_008629814.1 or WP_008631198.1

22. Iron (II) transport via diffusion (extracellular to periplasm)
   Fe2+ [extracellular space] <=> Fe2+ [periplasm]
   Genes: WP_008629814.1 or WP_008631198.1

23. Iron (III) transport via diffusion (extracellular to periplasm)
   Fe3+ [extracellular space] <=> Fe3+ [periplasm]
   Genes: WP_008629814.1 or WP_008631198.1

24. Formate transport via diffusion (extracellular to periplasm)
   Formate [extracellular space] <=> Formate [periplasm]
   Genes: WP_008629814.1 or WP_008631198.1

25. L-fucose transport via diffusion (extracellular to periplasm)
   L-Fucose [extracellular space] <=> L-Fucose [periplasm]

26. Glycero-3-phosphoethanolamine transport via diffusion (extracellular to periplasm)
   Sn-Glycero-3-phosphoethanolamine [extracellular space] <=> Sn-Glycero-3-phosphoethanolamine [periplasm]

27. D-galactose transport via diffusion (extracellular to periplasm)
   D-Galactose [extracellular space] <=> D-Galactose [periplasm]

28. D-galacturonate transport via diffusion (extracellular to periplasm)
   D-Galacturonate [extracellular space] <=> D-Galacturonate [periplasm]
   Genes: WP_008629814.1 or WP_008631198.1

29. Glucose transport via diffusion (extracellular to periplasm)
   D-Glucose [extracellular space] <=> D-Glucose [periplasm]

30. D-glucuronat transport via diffusion (extracellular to periplasm)
   D-Glucuronate [extracellular space] <=> D-Glucuronate [periplasm]
   Genes: WP_008629814.1 or WP_008631198.1

31. L-glutamine transport via diffusion (extracellular to periplasm)
   L-Glutamine [extracellular space] <=> L-Glutamine [periplasm]

32. Glycerol transport via diffusion (extracellular to periplasm)
   Glycerol [extracellular space] <=> Glycerol [periplasm]
   Genes: WP_008629814.1 or WP_008631198.1

33. Glutathione transport via diffusion (extracellular to periplasm)
   Reduced glutathione [extracellular space] <=> Reduced glutathione [periplasm]

34. H2O transport via diffusion (extracellular to periplasm)
   H2O [extracellular space] <=> H2O [periplasm]
   Genes: WP_008624908.1 or WP_008629814.1 or WP_008631198.1 (can also be spontaneous)

35. Hydrogen transport via diffusion (extracellular to periplasm)
   H2 [extracellular space] <=> H2 [periplasm]
   Genes: WP_008629814.1 or WP_008631198.1

36. Proton transport via diffusion (extracellular to periplasm)
   H+ [extracellular space] <=> H+ [periplasm]
   Genes: WP_008629814.1 or WP_008631198.1

37. Hypoxanthine transport via diffusion (extracellular to periplasm)
   Hypoxanthine [extracellular space] <=> Hypoxanthine [periplasm]
   Genes: WP_008629814.1 or WP_008631198.1

38. Citrate transport via diffusion extracellular to periplasm
   Isocitrate [extracellular space] <=> Isocitrate [periplasm]

39. L-idonate transport via diffusion (extracellular to periplasm)
   L-Idonate [extracellular space] <=> L-Idonate [periplasm]

40. L-isoleucine transport via diffusion (extracellular to periplasm)
   L-Isoleucine [extracellular space] <=> L-Isoleucine [periplasm]
   Genes: WP_008629814.1 or WP_008631198.1

41. Inositol transport via diffusion (extracellular to periplasm)
   Myo-Inositol [extracellular space] <=> Myo-Inositol [periplasm]

42. Potassium transport via diffusion (extracellular to periplasm)
   Potassium [extracellular space] <=> Potassium [periplasm]
   Genes: WP_008629814.1 or WP_008631198.1

43. L-alanyl-D-glutamate transport via diffusion (extracellular to periplasm)
   L-alanine-D-glutamate [extracellular space] <=> L-alanine-D-glutamate [periplasm]

44. L-alanyl-L-glutamate transport via diffusion (extracellular to periplasm)
   L-alanine-L-glutamate [extracellular space] <=> L-alanine-L-glutamate [periplasm]

45. Lactose transport via diffusion (extracellular to periplasm)
   Lactose [extracellular space] <=> Lactose [periplasm]

46. L-leucine transport via diffusion (extracellular to periplasm)
   L-Leucine [extracellular space] <=> L-Leucine [periplasm]
   Genes: WP_008629814.1 or WP_008631198.1

47. Methanol transport via diffusion (extracellular to periplasm)
   Methanol [extracellular space] <=> Methanol [periplasm]
   Genes: WP_008629814.1 or WP_008631198.1

48. Magnesium (Mg+2) transport via diffusion (extracellular to periplasm)
   Magnesium [extracellular space] <=> Magnesium [periplasm]
   Genes: WP_008629814.1 or WP_008631198.1

49. Manganese (Mn+2) transport via diffusion (extracellular to periplasm)
   Mn2+ [extracellular space] <=> Mn2+ [periplasm]
   Genes: WP_008629814.1 or WP_008631198.1

50. Nitrious oxide transport via diffusion (extracellular to periplasm)
   Nitrous oxide [extracellular space] <=> Nitrous oxide [periplasm]

51. Sodium transport via diffusion (extracellular to periplasm)
   Sodium [extracellular space] <=> Sodium [periplasm]
   Genes: WP_008629814.1 or WP_008631198.1

52. Ammonia transport via diffusion (extracellular to periplasm)
   Ammonium [extracellular space] <=> Ammonium [periplasm]
   Genes: WP_008629814.1 or WP_008631198.1 (can also be spontaneous)

53. Nickel transport via diffusion (extracellular to periplasm)
   Nickel [extracellular space] <=> Nickel [periplasm]
   Genes: WP_008629814.1 or WP_008631198.1

54. Nitrite transport via diffusion (extracellular to periplasm)
   Nitrite [extracellular space] <=> Nitrite [periplasm]
   Genes: WP_008629814.1 or WP_008631198.1

55. Nitrate transport via diffusion (extracellular to periplasm)
   Nitrate [extracellular space] <=> Nitrate [periplasm]
   Genes: WP_008629814.1 or WP_008631198.1

56. Octanoate transport via diffusion (extracellular to periplasm)
   Octanoate (n-C8:0) [extracellular space] <=> Octanoate (n-C8:0) [periplasm]

57. Phosphate transport via diffusion (extracellular to periplasm)
   Phosphate [extracellular space] <=> Phosphate [periplasm]
   Genes: WP_008629814.1 or WP_008631198.1

58. Propionate transport via diffusion
   Propionate (n-C3:0) [extracellular space] <=> Propionate (n-C3:0) [periplasm]
   Genes: WP_008629814.1 or WP_008631198.1

59. Pyruvate transport via diffusion (extracellular to periplasm)
   Pyruvate [extracellular space] <=> Pyruvate [periplasm]
   Genes: WP_008629814.1 or WP_008631198.1

60. Raffinose transport transport via diffusion extracellular to periplasm
   Raffinose [extracellular space] <=> Raffinose [periplasm]
   Genes: WP_008631049.1

61. Sulfate transport via diffusion (extracellular to periplasm)
   Sulfate [extracellular space] <=> Sulfate [periplasm]
   Genes: WP_008629814.1 or WP_008631198.1

62. Taurine transport via diffusion (extracellular to periplasm)
   Taurine [extracellular space] <=> Taurine [periplasm]
   Genes: WP_008629814.1 or WP_008631198.1

63. L-valine transport via diffusion (extracellular to periplasm)
   L-Valine [extracellular space] <=> L-Valine [periplasm]
   Genes: WP_008629814.1 or WP_008631198.1

64. D-xylose transport via diffusion (extracellular to periplasm)
   D-Xylose [extracellular space] <=> D-Xylose [periplasm]

65. Zinc (Zn+2) transport via diffusion (extracellular to periplasm)
   Zinc [extracellular space] <=> Zinc [periplasm]
   Genes: WP_008629814.1 or WP_008631198.1

Genes: WP_008629814.1, WP_008631198.1, WP_008631049.1, WP_008624908.1

Subsystem: Transport, Outer Membrane Porin